Organism: Davidia involucrata
Source: MapMan bin assignment (PLAZA 5.0)

Genes assigned to this bin (4):
Dinv02198, Dinv11974, Dinv18443, Dinv22395

MapMan bin: Chromatin organisation > post-translational histone modification > histone lysine methylation > JmjC group histone demethylase activities > histone demethylase (PKDM7)
Identifier: 12.3.3.8.4
Parent bin: Chromatin organisation > post-translational histone modification > histone lysine methylation > JmjC group histone demethylase activities
